Various types of N-glycan biosynthesis - Struthio camelus australis (South African ostrich)
KEGG pathway scam00513
Organism: Struthio camelus australis (South African ostrich) (Eukaryotes > Animals > Birds > Palaeognathae)
The steps and any description are KEGG's general ones. This genome's genes are matched to them by orthology.
Class: Metabolism > Glycan biosynthesis and metabolism

## Reactions
* (Glc)3 (GlcNAc)2 (Man)9 (PP-Dol)1 + Protein asparagine => Dolichyl diphosphate + (Glc)3 (GlcNAc)2 (Man)9 (Asn)1. Protein asparagine + G00008 <=> Dolichyl diphosphate + G00009 (R05976, EC 2.4.99.18). Catalysed by dolichyl-diphosphooligosaccharide---protein glycosyltransferase: STT3A (104148683), STT3B (104152530); dolichyl-diphosphooligosaccharide---protein glycosyltransferase subunit 1 (ribophorin I): RPN1 (104140516); dolichyl-diphosphooligosaccharide---protein glycosyltransferase subunit 2 (ribophorin II): RPN2 (104141743); dolichyl-diphosphooligosaccharide---protein glycosyltransferase subunit DAD1/OST2: DAD1 (104144830); dolichyl-diphosphooligosaccharide---protein glycosyltransferase subunit DDOST/WBP1: DDOST (104139564); dolichyl-diphosphooligosaccharide---protein glycosyltransferase subunit MAGT1/TUSC3: MAGT1 (104150927), TUSC3 (104138332); oligosaccharyltransferase complex subunit OSTC: OSTC (104153471); transmembrane protein 258: TMEM258 (104141093).
* (GlcNAc)2 (Man)9 (Asn)1 => (GlcNAc)2 (Man)8 (Asn)1. H2O + G00011 <=> D-Mannose + G10694 (R06722, EC 3.2.1.209). Catalysed by endoplasmic reticulum Man9GlcNAc2 1,2-alpha-mannosidase: MAN1B1 (104139731).
* (GlcNAc)2 (Man)8 (Asn)1 => (GlcNAc)2 (Man)5 (Asn)1. G10694 + 3 H2O <=> G00012 + 3 D-Mannose (R12479, EC 3.2.1.113). Catalysed by mannosyl-oligosaccharide alpha-1,2-mannosidase: MAN1A2 (104150690), MAN1A1 (104152577), MAN1C1 (104143740).
* (GlcNAc)3 (Man)5 (Asn)1 => (GlcNAc)3 (Man)3 (Asn)1. G00013 + 2 H2O <=> G00014 + 2 alpha-D-Mannose (R05984, EC 3.2.1.114). Catalysed by alpha-mannosidase II: MAN2A1 (104150970), MAN2A2 (104151025).
* (GlcNAc)4 (Man)3 (Asn)1 => Core fucose. GDP-L-fucose + G00015 <=> GDP + Core fucose (R05988, EC 2.4.1.68). Catalysed by glycoprotein 6-alpha-L-fucosyltransferase: FUT8 (104149252).
* Core fucose => (Gal)2 (GlcNAc)4 (LFuc)1 (Man)3 (Asn)1. 2 UDP-D-galactose + Core fucose <=> 2 UDP + G00017 (R05989, EC 2.4.1.38). Catalysed by beta-1,4-galactosyltransferase 1: B4GALT1 (104144374); beta-1,4-galactosyltransferase 2: B4GALT2 (104147998); beta-1,4-galactosyltransferase 3: 104144279, B4GALT3 (104139268).
* (GlcNAc)3 (Man)3 (Asn)1 => (GlcNAc)3 (LFuc)1 (Man)3 (Asn)1. GDP-L-fucose + G00014 <=> GDP + G10770 (R09319, EC 2.4.1.68). Catalysed by glycoprotein 6-alpha-L-fucosyltransferase: FUT8.
* (Gal)1 (GlcNAc)3 (LFuc)1 (Man)3 (Asn)1 => (Gal)1 (GlcNAc)2 (LFuc)1 (Man)3 (Asn)1. G13057 + H2O <=> N-Acetyl-D-glucosamine + G13058 (R09323, EC 3.2.1.52). Catalysed by hexosaminidase: HEXDC (104143650).
* UDP-N-acetyl-D-glucosamine + N-Acetyl-D-glucosaminyldiphosphodolichol <=> UDP + N,N'-Chitobiosyldiphosphodolichol (R05970, EC 2.4.1.141). Catalysed by beta-1,4-N-acetylglucosaminyltransferase: ALG13 (104150960).
* GDP-D-mannose + N,N'-Chitobiosyldiphosphodolichol <=> GDP + G00003 (R05972, EC 2.4.1.142). Catalysed by beta-1,4-mannosyltransferase: ALG1 (104147559).
* UDP-N-acetyl-D-glucosamine + G00015 <=> UDP + G00020 (R05987, EC 2.4.1.145). Catalysed by alpha-1,3-mannosylglycoprotein beta-1,4-N-acetylglucosaminyltransferase A/B: MGAT4B (104142279), MGAT4D (104153392), MGAT4A (104138648).
* G00005 + GDP-D-mannose <=> G10526 + GDP (R06127, EC 2.4.1.131). Catalysed by alpha-1,2-mannosyltransferase: ALG11 (104146520).
* G10526 + GDP-D-mannose <=> G00006 + GDP (R06128, EC 2.4.1.131). Catalysed by alpha-1,2-mannosyltransferase: ALG11.
* Dolichyl phosphate D-mannose + G00006 <=> Dolichyl phosphate + G10595 (R06258, EC 2.4.1.258). Catalysed by alpha-1,3-mannosyltransferase: ALG3 (104148883).
* Dolichyl phosphate D-mannose + G10596 <=> Dolichyl phosphate + G10597 (R06260, EC 2.4.1.260). Catalysed by alpha-1,6-mannosyltransferase: ALG12 (104139589).
* Dolichyl phosphate D-mannose + G10597 <=> Dolichyl phosphate + G00007 (R06261, EC 2.4.1.261). Catalysed by alpha-1,2-mannosyltransferase: ALG9 (104141102).

## Interactions and regulation (reference wiring, genes placed by orthology)
* Key: -> activation, -| inhibition, => induced expression, =| repressed expression, --- binding, -+- dissociation, ..> indirect effect, -/- lost interaction, ... state change.
* MAN1B1 is linked to MAN1A2/MAN1A1/MAN1C1 (relation type not given)

## Other genes on the map
* HEXB (104152934): beta-hexosaminidase subunit beta [K12373; EC 3.2.1.52]
* HEXA (104144610): beta-hexosaminidase subunit alpha [K12373; EC 3.2.1.52]
* MGAT4C (104143849): alpha-1,3-mannosyl-glycoprotein 4-beta-N-acetylglucosaminyltransferase C [K13748; EC 2.4.1.201, 2.4.1.145]
* 104139253: alpha-1,3-mannosyl-glycoprotein 4-beta-N-acetylglucosaminyltransferase C-like isoform X1 [K13748; EC 2.4.1.201, 2.4.1.145]
* ST3GAL3 (104147964): CMP-N-acetylneuraminate-beta-1,4-galactoside alpha-2,3-sialyltransferase isoform X1 [K00781; EC 2.4.3.6]
* B4GALNT3 (104147385): beta-1,4-N-acetylgalactosaminyltransferase 3 [K09656; EC 2.4.1.244]
* B4GALNT4 (104149792): LOW QUALITY PROTEIN: N-acetyl-beta-glucosaminyl-glycoprotein 4-beta-N-acetylgalactosaminyltransferase 1 [K09657; EC 2.4.1.244]
* CHST8 (104146384): carbohydrate sulfotransferase 8 isoform X1 [K09672; EC 2.8.2.-]
* CHST9 (104139068): carbohydrate sulfotransferase 9 [K09673; EC 2.8.2.-]

## Modules complete in this genome
* N-glycosylation by oligosaccharyltransferase (M00072)
